Chorismate biosynthesis in Dehalogenimonas etheniformans

Class: Metabolic intermediate biosynthesis. Proteins placed by automatic annotation (unreviewed entries).

Sub-pathway: chorismate from D-erythrose 4-phosphate and phosphoenolpyruvate
Step 2 of 7: 3-dehydroquinate synthase (EC 4.2.3.4). Genes: aroB (JP09_005490, A0A2P5P7I2)
  7-phospho-2-dehydro-3-deoxy-D-arabino-heptonate = 3-dehydroquinate + phosphate [RHEA:21968]
Step 3 of 7: 3-dehydroquinate dehydratase (EC 4.2.1.10). Genes: aroD (JP09_005485, A0A2P5P7F7)
  3-dehydroquinate = 3-dehydroshikimate + H2O [RHEA:21096]
Step 4 of 7: shikimate dehydrogenase (NADP(+)) (EC 1.1.1.25). Genes: aroE (JP09_005480, A0A2P5P7H0)
  shikimate + NADP(+) = 3-dehydroshikimate + NADPH + H(+) [RHEA:17737]
Step 5 of 7: shikimate kinase (EC 2.7.1.71). Genes: aroK (JP09_005475, A0A2P5P7G9)
  shikimate + ATP = 3-phosphoshikimate + ADP + H(+) [RHEA:13121]
Step 6 of 7: 3-phosphoshikimate 1-carboxyvinyltransferase (EC 2.5.1.19). Genes: aroA (JP09_005470, A0A2P5P7H9)
  3-phosphoshikimate + phosphoenolpyruvate = 5-O-(1-carboxyvinyl)-3-phosphoshikimate + phosphate [RHEA:21256]
Step 7 of 7: chorismate synthase (EC 4.2.3.5). Genes: aroC (JP09_005465, A0A2P5P7I4)
  5-O-(1-carboxyvinyl)-3-phosphoshikimate = chorismate + phosphate [RHEA:21020]
